Organism: Triticum aestivum
Source: MapMan bin assignment (PLAZA 5.0)

Lipid exporter (6):
LOC123053935, LOC123122355, LOC123172229, LOC123181164, LOC123182327, LOC123189826

Wax lipid exporter (3):
LOC123041967, LOC123116845, LOC123180772

Cuticular lipid exporter (3):
- LOC123060484 (ABC transporter G family member 31)
- LOC123069031 (ABC transporter G family member 31)
- LOC123077558 (ABC transporter G family member 31)

Cuticular lipid transfer accessory factor (3):
- LOC123157310 (non-specific lipid transfer protein GPI-anchored 1)
- LOC123164729 (non-specific lipid transfer protein GPI-anchored 1)
- TraesCS7A03G0607200

MapMan bin: Cell wall organisation > cutin and suberin > export
Identifier: 21.9.4
Parent bin: Cell wall organisation > cutin and suberin
Child terms with annotated genes: Cell wall organisation > cutin and suberin > export > suberin/cutin lipid exporter (DSO) (6); Cell wall organisation > cutin and suberin > export > wax lipid exporter (CER5) (3); Cell wall organisation > cutin and suberin > export > cuticular lipid exporter (PEC1) (3); Cell wall organisation > cutin and suberin > export > cuticular lipid transfer accessory factor (LTPG) (3)
